# Biosynthesis of various plant secondary metabolites - Rhodocaloribacter litoris
KEGG pathway rlo00999
Organism: Rhodocaloribacter litoris (Prokaryotes > Bacteria > Rhodothermota > Rhodocaloribacter)
The steps and any description are KEGG's general ones. This genome's genes are matched to them by orthology.
Only part of this genome's gene assignments is listed here.
Class: Metabolism > Biosynthesis of other secondary metabolites

Reactions:
L-Methionine => S-Adenosyl-L-methionine. Orthophosphate + Diphosphate + S-Adenosyl-L-methionine <=> ATP + L-Methionine + H2O (R00177, EC 2.5.1.6). Catalysed by S-adenosylmethionine synthetase: metK (GQ464_007965).
cis-beta-D-Glucosyl-2-hydroxycinnamate => cis-2-Hydroxycinnamate. cis-beta-D-Glucosyl-2-hydroxycinnamate + H2O <=> cis-2-Hydroxycinnamate + D-Glucose (R04998, EC 3.2.1.21). Catalysed by beta-glucosidase: GQ464_000035, GQ464_000275, GQ464_000410, GQ464_015515, GQ464_017365; beta-glucosidase: GQ464_017400.
